Organism: Quercus lobata
Source: ValleyoakCyc enzyme list, placed on PMN pathways by enzyme name (computationally predicted pathway/genome database)

Reaction steps:
1. S-adenosyl-L-methionine + chloride => S-adenosyl-L-homocysteine + methyl chloride (EC 2.1.1.165)
   no enzyme is linked to this step in the database
2. S-adenosyl-L-methionine + iodide => S-adenosyl-L-homocysteine + methyl iodide (EC 2.1.1.165)
   enzyme: halide ion methyltransferase, encoded by QL10P064195
3. S-adenosyl-L-methionine + bromide => S-adenosyl-L-homocysteine + methyl bromide (EC 2.1.1.165)
   no enzyme is linked to this step in the database
   follows step 1

Genes (1): QL10P064195

The pathway described above is: methylhalides biosynthesis (plants)

Identifier: PWY-6730
Synonyms: biogenesis of methylhalides (plants)
Pathway class: Other Biosynthesis
Evidence in the reference record: computational

Summary (from the reference record of this pathway):
In recent years the destruction of the ozone layer due to the action of halogen radicals and its negative effects on earth has occupied scientific and popular imagination. Methyl halides from biogenic emissions are the main transporters of halogen radicals from the atmosphere to stratosphere. Of the halides, methyl chloride is the most abundant and is released from specific fungi and plants and by the burning of biomass. methyl bromide, which was extensively used as a soil fumigant and is known to strongly deplete stratospheric ozone, has been prohibited in recent times, but is produced by some marine organisms. methyl iodide has lesser half life that methyl chloride and methyl bromide but is known to affect the formation of marine aerosol formation and cloud condensation nuclei [PMID 10508052]. The anthropogenic, marine and terrestrial biogenic sources of halides are known [PMID 11791711, 10508052], but the mechanisms of biosynthesis are poorly understood. The enzymes involved are halide ion methyltransferase (HMT) and halide/thiol methyltransferase (HTMT). Several flowering plant families are involved in the formation of methyl halides [PMID 2371563, 7721844].
